Starch and sucrose metabolism in Eggerthella lenta 19C
Subsystem of AGORA2 Eggerthella lenta 19C, a genome-scale metabolic model of Eggerthella lenta 19C, version 2.01. It holds 3 reactions and 4 genes.

1. Sucrose:sucrose 1F-beta-D-fructosyltransferase
   2 Sucrose <=> 1F-beta-D-Fructosylsucrose + D-glucose  (cytosol)
   Genes: Eggerthella_lenta_19C.CDS.354 or Eggerthella_lenta_19C.CDS.354_CDS

2. alpha,alpha-trehalose-phosphate synthase (UDP-forming), EC 2.4.1.15
   D-Glucose 6-phosphate + UDPglucose => H+ + alpha,alpha-Trehalose 6-phosphate + UDP  (cytosol)
   Genes: Eggerthella_lenta_19C.CDS.2683_CDS or Eggerthella_lenta_19C.CDS.2683

3. trehalose-phosphatase, EC 3.1.3.12
   H2O + alpha,alpha-Trehalose 6-phosphate => phosphate + Trehalose  (cytosol)
   Genes: Eggerthella_lenta_19C.CDS.2683 or Eggerthella_lenta_19C.CDS.2683_CDS

Genes: Eggerthella_lenta_19C.CDS.354, Eggerthella_lenta_19C.CDS.354_CDS, Eggerthella_lenta_19C.CDS.2683, Eggerthella_lenta_19C.CDS.2683_CDS